L-threonine degradation via oxydo-reductase pathway in Vibrio quintilis

Class: Amino-acid degradation. Proteins placed by automatic annotation (unreviewed entries).

Sub-pathway: glycine from L-threonine
Step 1 of 2: L-threonine 3-dehydrogenase (EC 1.1.1.103). Genes: tdh (VQ7734_01130, A0A1M7YS05)
  L-threonine + NAD(+) = (2S)-2-amino-3-oxobutanoate + NADH + H(+) [RHEA:13161]
Step 2 of 2: glycine C-acetyltransferase (EC 2.3.1.29). Genes: kbl (VQ7734_01129, A0A1M7YRZ6)
  glycine + acetyl-CoA = (2S)-2-amino-3-oxobutanoate + CoA [RHEA:20736]
